Hyaluronan biosynthesis in Ornithorhynchus anatinus

Class: Glycan biosynthesis. Proteins placed by automatic annotation (unreviewed entries).

Member: hyaluronan synthase (EC 2.4.1.212). Genes: HAS2 (F6PG32)
  [hyaluronan](n) + UDP-N-acetyl-alpha-D-glucosamine = N-acetyl-beta-D-glucosaminyl-(1->4)-[hyaluronan](n) + UDP + H(+) [RHEA:20465]
  N-acetyl-beta-D-glucosaminyl-(1->4)-[hyaluronan](n) + UDP-alpha-D-glucuronate = [hyaluronan](n+1) + UDP + H(+) [RHEA:12528]
